L-arginine biosynthesis in Prauserella sediminis

Class: Amino-acid biosynthesis. Proteins placed by automatic annotation (unreviewed entries).

Sub-pathway: N(2)-acetyl-L-ornithine from L-glutamate
Step 1 of 4: amino-acid N-acetyltransferase (EC 2.3.1.1); glutamate N-acetyltransferase (EC 2.3.1.35). Genes: argJ (FB384_004303, A0A839XQ38)
  L-glutamate + acetyl-CoA = N-acetyl-L-glutamate + CoA + H(+) [RHEA:24292]
  N(2)-acetyl-L-ornithine + L-glutamate = N-acetyl-L-glutamate + L-ornithine [RHEA:15349]
Step 2 of 4: acetylglutamate kinase (EC 2.7.2.8). Genes: argB (FB384_004302, A0A839XTJ3)
  N-acetyl-L-glutamate + ATP = N-acetyl-L-glutamyl 5-phosphate + ADP [RHEA:14629]
Step 3 of 4: N-acetyl-gamma-glutamyl-phosphate reductase (EC 1.2.1.38). Genes: argC (FB384_004304, A0A839XRJ9)
  N-acetyl-L-glutamate 5-semialdehyde + phosphate + NADP(+) = N-acetyl-L-glutamyl 5-phosphate + NADPH + H(+) [RHEA:21588]
Step 4 of 4: acetylornithine transaminase (EC 2.6.1.11). Genes: argD (FB384_004301, A0A839XWA9)
  N(2)-acetyl-L-ornithine + 2-oxoglutarate = N-acetyl-L-glutamate 5-semialdehyde + L-glutamate [RHEA:18049]

Sub-pathway: carbamoyl phosphate from bicarbonate
Step 1 of 1: carbamoyl-phosphate synthase (glutamine-hydrolyzing) (EC 6.3.5.5). Genes: carA (FB384_004727, A0A839XXG5)
  hydrogencarbonate + L-glutamine + 2 ATP + H2O = carbamoyl phosphate + L-glutamate + 2 ADP + phosphate + 2 H(+) [RHEA:18633]
  L-glutamine + H2O = L-glutamate + NH4(+) [RHEA:15889]
Step 1 of 1: carbamoyl-phosphate synthase (glutamine-hydrolyzing) (EC 6.3.5.5); carbamoyl-phosphate synthase (ammonia) (EC 6.3.4.16). Genes: carB (FB384_004728, A0A839XUQ3)
  hydrogencarbonate + L-glutamine + 2 ATP + H2O = carbamoyl phosphate + L-glutamate + 2 ADP + phosphate + 2 H(+) [RHEA:18633]
  hydrogencarbonate + NH4(+) + 2 ATP = carbamoyl phosphate + 2 ADP + phosphate + 2 H(+) [RHEA:18029]

Sub-pathway: L-arginine from L-ornithine and carbamoyl phosphate
Step 2 of 3: argininosuccinate synthase (EC 6.3.4.5). Genes: argG (FB384_004298, A0A839Y055)
  L-citrulline + L-aspartate + ATP = 2-(N(omega)-L-arginino)succinate + AMP + diphosphate + H(+) [RHEA:10932]
Step 3 of 3: argininosuccinate lyase (EC 4.3.2.1). Genes: argH (FB384_004297, A0A839XVC8)
  2-(N(omega)-L-arginino)succinate = fumarate + L-arginine [RHEA:24020]

Not placed at a step:
Other members. Genes: FB384_003114 (A0A839XLS2), argR (FB384_004299, A0A839XZ89)
